Pathway: Polyketide sugar unit biosynthesis - Thermoanaerobacter wiegelii
KEGG pathway twi00523
Organism: Thermoanaerobacter wiegelii (Prokaryotes > Bacteria > Clostridia > Thermoanaerobacter)
Projected from a reference pathway through KEGG orthologs, so not all of it need apply to this organism.
Class: Metabolism > Metabolism of terpenoids and polyketides

dTDP-L-Rha biosynthesis, Glc-1P => dTDP-L-Rha (module M00793, complete in this genome):
Step 1: D-Glucose 1-phosphate => dTDP-glucose. dTTP + D-Glucose 1-phosphate <=> Diphosphate + dTDP-glucose (R02328, EC 2.7.7.24). Catalysed by glucose-1-phosphate thymidylyltransferase: Thewi_0787.
Step 2: dTDP-glucose => dTDP-4-oxo-6-deoxy-D-glucose. dTDP-glucose <=> dTDP-4-oxo-6-deoxy-D-glucose + H2O (R06513, EC 4.2.1.46). Catalysed by dTDP-glucose 4,6-dehydratase: Thewi_0786.
Step 3: dTDP-4-oxo-6-deoxy-D-glucose <=> dTDP-4-dehydro-beta-L-rhamnose (R06514, EC 5.1.3.13). Catalysed by dTDP-4-dehydrorhamnose 3,5-epimerase: Thewi_0789.
Step 4: dTDP-4-dehydro-beta-L-rhamnose => dTDP-L-rhamnose. dTDP-L-rhamnose + NADP+ <=> dTDP-4-dehydro-beta-L-rhamnose + NADPH + H+ (R02777, EC 1.1.1.133). Catalysed by dTDP-4-dehydrorhamnose reductase: Thewi_0788.

Modules complete in this genome:
* dTDP-L-Rha biosynthesis, Glc-1P => dTDP-L-Rha (M00793)
